# Protein homeostasis > ubiquitin-proteasome system > ubiquitin-fold protein conjugation > UFM conjugation

Organism: Lupinus albus
Source: MapMan bin assignment (PLAZA 5.0)

Protein homeostasis > ubiquitin-proteasome system > ubiquitin-fold protein conjugation > UFM conjugation > ubiquitin-fold protein (UFM) (2):
Lalb_Chr08g0241571, Lalb_Chr23g0270881

Protein homeostasis > ubiquitin-proteasome system > ubiquitin-fold protein conjugation > UFM conjugation > UFM-activating E1 protein (1):
- Lalb_Chr08g0237161

Protein homeostasis > ubiquitin-proteasome system > ubiquitin-fold protein conjugation > UFM conjugation > UFM-conjugation E2 protein (1):
- Lalb_Chr08g0242711

Protein homeostasis > ubiquitin-proteasome system > ubiquitin-fold protein conjugation > UFM conjugation > UFM-ligase E3 protein (1):
Lalb_Chr19g0137591

Identifier: 19.2.2.6
Parent bin: Protein homeostasis > ubiquitin-proteasome system > ubiquitin-fold protein conjugation
Child terms with annotated genes: Protein homeostasis > ubiquitin-proteasome system > ubiquitin-fold protein conjugation > UFM conjugation > ubiquitin-fold protein (UFM) (2); Protein homeostasis > ubiquitin-proteasome system > ubiquitin-fold protein conjugation > UFM conjugation > UFM-activating E1 protein (1); Protein homeostasis > ubiquitin-proteasome system > ubiquitin-fold protein conjugation > UFM conjugation > UFM-conjugation E2 protein (1); Protein homeostasis > ubiquitin-proteasome system > ubiquitin-fold protein conjugation > UFM conjugation > UFM-ligase E3 protein (1)
